Phosphatidylserine biosynthesis in Steatornis caripensis

Class: Phospholipid metabolism. Proteins placed by automatic annotation (unreviewed entries).

Member: L-serine-phosphatidylethanolamine phosphatidyltransferase (EC 2.7.8.29). Genes: Ptdss1_0 (STECAR_R12521, A0A7K6W2S2)
  a 1,2-diacyl-sn-glycero-3-phosphoethanolamine + L-serine = a 1,2-diacyl-sn-glycero-3-phospho-L-serine + ethanolamine [RHEA:27606]
  1-octadecanoyl-2-(4Z,7Z,10Z,13Z,16Z,19Z-docosahexaenoyl)-sn-glycero-3-phosphoethanolamine + L-serine = 1-octadecanoyl-2-(4Z,7Z,10Z,13Z,16Z,19Z-docosahexaenoyl)-sn-glycero-3-phosphoserine + ethanolamine [RHEA:41492]
  1-(1Z-octadecenyl)-2-(5Z,8Z,11Z,14Z- eicosatetraenoyl)-sn-glycero-3-phosphoethanolamine + L-serine = 1-(1Z-octadecenyl)-2-(5Z,8Z,11Z,14Z-eicosatetraenoyl)-sn-glycero-3-phospho-L-serine + ethanolamine [RHEA:41604]
  1-octadecanoyl-2-(5Z,8Z,11Z,14Z)-eicosatetraenoyl-sn-glycero-3-phosphoethanolamine + L-serine = 1-octadecanoyl-2-(5Z,8Z,11Z,14Z)-eicosatetraenoyl-sn-glycero-3-phosphoserine + ethanolamine [RHEA:41500]
  1-hexadecanoyl-2-(4Z,7Z,10Z,13Z,16Z,19Z-docosahexaenoyl)-sn-glycero-3-phosphoethanolamine + L-serine = 1-hexadecanoyl-2-(4Z,7Z,10Z,13Z,16Z,19Z-docosahexaenoyl)-sn-glycero-3-phosphoserine + ethanolamine [RHEA:41488]
  1-(1Z-octadecenyl)-2-(9Z-octadecenoyl)-sn-glycero-3-phosphoethanolamine + L-serine = 1-(1Z-octadecenyl)-2-(9Z-octadecenoyl)-sn-glycero-3-phospho-L-serine + ethanolamine [RHEA:41600]
  1-octadecanoyl-2-(9Z-octadecenoyl)-sn-glycero-3-phosphoethanolamine + L-serine = 1-octadecanoyl-2-(9Z-octadecenoyl)-sn-glycero-3-phospho-L-serine + ethanolamine [RHEA:40795]
  1-(1Z-octadecenyl)-2-(4Z,7Z,10Z,13Z,16Z,19Z-docosahexaenoyl)-sn-glycero-3-phosphoethanolamine + L-serine = 1-(1Z-octadecenyl)-2-(4Z,7Z,10Z,13Z,16Z,19Z-docosahexaenoyl)-sn-glycero-3-phospho-L-serine + ethanolamine [RHEA:41496]
  1-hexadecanoyl-2-(9Z-octadecenoyl)-sn-glycero-3-phosphoethanolamine + L-serine = 1-hexadecanoyl-2-(9Z-octadecenoyl)-sn-glycero-3-phospho-L-serine + ethanolamine [RHEA:41484]
Member: L-serine-phosphatidylethanolamine phosphatidyltransferase (EC 2.7.8.29). Genes: Ptdss1_1 (STECAR_R14672, A0A7K6WZF9)
  a 1,2-diacyl-sn-glycero-3-phosphoethanolamine + L-serine = a 1,2-diacyl-sn-glycero-3-phospho-L-serine + ethanolamine [RHEA:27606]
  a 1,2-diacyl-sn-glycero-3-phosphocholine + L-serine = a 1,2-diacyl-sn-glycero-3-phospho-L-serine + choline [RHEA:45088]
